Glutamate metabolism in Williamsia herbipolensis ARP1
Subsystem of EMBL GEMs Williamsia herbipolensis ARP1, a genome-scale metabolic model of Williamsia herbipolensis ARP1. It holds 5 reactions and 6 genes.
The model file names no subsystems; reactions are grouped by the subsystem or pathway that their identifiers have in BiGG, VMH, KEGG or MetaCyc, so a group may be only a fragment of its pathway.

reaction | equation | compartment | EC | gene rule | PMID
Glutamine synthetase | ATP + L-Glutamate + Ammonium => ADP + L-Glutamine + H+ + Phosphate | cytosol | 6.3.1.2 | WP_045824054.1 | -
Glutaminase | L-Glutamine + H2O => L-Glutamate + Ammonium | cytosol | 6.3.5.5 | WP_045822308.1 | -
Glutamate Decarboxylase | L-Glutamate + H+ => 4-Aminobutanoate + CO2 | cytosol | 4.1.1.15 | WP_045822867.1 | -
Glutamate dehydrogenase  NAD | L-Glutamate + H2O + NAD+ => 2-Oxoglutarate + H+ + NADH + Ammonium | cytosol | 1.4.1.4 | WP_082080017.1 | -
Glutamate synthase (NADPH) | 2-Oxoglutarate + L-Glutamine + H+ + NADPH => 2 L-Glutamate + NADP+ | cytosol | 1.4.1.13 | WP_045820942.1 and WP_045820943.1 | -

Genes: WP_045824054.1, WP_045822867.1, WP_082080017.1, WP_045822308.1, WP_045820942.1, WP_045820943.1